EMBL GEMs Croceitalea dokdonensis DOKDO 023: Pyrimidine metabolism
Organism: Croceitalea dokdonensis DOKDO 023
4 reactions and 3 genes.
The model file names no subsystems; reactions are grouped by the subsystem or pathway that their identifiers have in BiGG, VMH, KEGG or MetaCyc, so a group may be only a fragment of its pathway.

1. DCMP deaminase, EC 3.5.4.12
   DCMP + H+ + H2O <-> DUMP + Ammonium  (cytosol)
   Genes: WP_054558770.1

2. ITP:cytidine 5'-phosphotransferase, EC 2.7.1.48
   Cytidine + ITP -> CMP + H+ + IDP  (cytosol)
   Genes: WP_054559257.1

3. Pyruvate kinase(5), EC 2.7.1.40
   H+ + IDP + Phosphoenolpyruvate -> ITP + Pyruvate  (cytosol)
   Genes: WP_054558610.1

4. Uridine kinase (ITP:Uridine), EC 2.7.1.48
   ITP + Uridine -> H+ + IDP + UMP  (cytosol)
   Genes: WP_054559257.1